Organism: Homo sapiens

Components:
- DNAJC17 (DnaJ homolog subfamily C member 17, UniProt Q9NVM6)
- CWC15 (Spliceosome-associated protein CWC15 homolog, UniProt Q9P013)

hu.MAP: huMAP3_02271.1
Evidence: machine learning method evidence used in automatic assertion (ECO:0008004)

Complex: Predicted complex CWC15-DNAJC17
Complex Portal accession: CPX-25257